Organism: Beta vulgaris subsp. vulgaris
Source: MapMan bin assignment (MapMan store resource 534)

Component EXO70 (12):
bv7_177700_dygi, bv7_158180_jsqu, bv6_150180_ytea, bv7_169730_ugpd, bv4_097560_xwqq, bv5_123590_kfik, bv3_055440_cwjs, bv7_174970_qoci, bv6_150200_jgri, bv7_174720_jsty, bv5_110310_ihzd, bv2_039670_urem

Component SEC3 (1):
bv5_109570_yoiz

Component SEC5 (1):
bv1_011480_cdiz

Component SEC6 (1):
bv5_124350_ezea

Component SEC8 (1):
bv1_017050_eiwa

Component SEC10 (1):
bv5_098420_gsoo

Component SEC15 (2):
bv3_063430_uiic, bv7_163610_mszm

Component EXO84 (3):
bv4_093040_dnac bv6_154990_rdqn bv7_168810_genp

MapMan bin: Vesicle trafficking > exocytic trafficking > Exocyst complex
Identifier: 22.4.1
Parent bin: Vesicle trafficking > exocytic trafficking
Child terms with annotated genes: Vesicle trafficking > exocytic trafficking > Exocyst complex > component EXO70 (12); Vesicle trafficking > exocytic trafficking > Exocyst complex > component SEC3 (1); Vesicle trafficking > exocytic trafficking > Exocyst complex > component SEC5 (1); Vesicle trafficking > exocytic trafficking > Exocyst complex > component SEC6 (1); Vesicle trafficking > exocytic trafficking > Exocyst complex > component SEC8 (1); Vesicle trafficking > exocytic trafficking > Exocyst complex > component SEC10 (1); Vesicle trafficking > exocytic trafficking > Exocyst complex > component SEC15 (2); Vesicle trafficking > exocytic trafficking > Exocyst complex > component EXO84 (3)
